Organism: Medicago truncatula
Source: MtruncatulaCyc table of 20230103 (computationally predicted pathway/genome database)

Reactions in order:
1. β-D-fructofuranose 6-phosphate <=> D-mannopyranose 6-phosphate (EC 5.3.1.8)
   enzyme: mannose-6-phosphate isomerase, encoded by MtrunA17_Chr7g0215521
2. D-mannopyranose 6-phosphate + NADPH + H+ => NADP+ + D-mannitol 1-phosphate (EC 1.1.1.224)
   enzyme: mannose 6-phosphate reductase, encoded by MtrunA17_Chr4g0036051, MtrunA17_Chr6g0485421
3. H2O + D-mannitol 1-phosphate => phosphate + D-mannitol (EC 3.1.3.22)
   enzyme: mannitol-1-phosphatase, encoded by MtrunA17_Chr5g0400141, MtrunA17_Chr4g0069811, MtrunA17_Chr3g0116461, MtrunA17_Chr1g0146431

Genes (7): MtrunA17_Chr7g0215521, MtrunA17_Chr4g0036051, MtrunA17_Chr6g0485421, MtrunA17_Chr5g0400141, MtrunA17_Chr4g0069811, MtrunA17_Chr3g0116461, MtrunA17_Chr1g0146431

Pathway name: mannitol biosynthesis

Identifier: PWY-3881
Pathway class: Alditol Biosynthesis
Evidence in the reference record: computational

Summary (from the reference record of this pathway):
Mannitol, a six carbon polyol, is the most widely distributed sugar alcohol in nature and has been reported in more than 100 species of vascular plants. Mannitol is known as a 'compatible solute' because its accumulation does not interfere with normal metabolism. High compatible solute concentrations prevent loss of water or balance salt accumulation; however protection may also occur at concentrations too low for significant osmotic effects. It has been suggested that sugar alcohols, because of their water-like hydroxyl groups, may mimic the structure of water and maintain an artificial sphere of hydration around macromolecules. They have also been postulated as scavengers of activated oxygen species preventing peroxidation of lipids and resulting cell damage. In plants, mannitol comprises a significant portion of the soluble carbohydrates in many species. Mannitol synthesis occurs simultaneously with either sucrose synthesis or with raffinose saccharide synthesis. To date no plants have been found that only produce mannitol. Mannitol is a major photosynthetic product and form of transportable carbohydrate comprising 10 to 60% of the soluble carbohydrates. Additionally, mannitol-producing plants exhibit a high degree of salt tolerance. In higher plants, mannitol biosynthesis occurs via the isomerization of fructose-6-phosphate to mannose-6-phosphate which is in turn converted to mannitol-1-phosphate by the NADPH-dependent mannose-6-phosphate reductase, M6PR. The final step of conversion of mannitol-1-phosphate to mannitol is irreversible. Interestingly, transgenic Arabidopsis plants overexpressing Apium graveolens M6PR were shown to produce mannitol but also a mannitol-derivative: 1-O-β-D-glucopyranosyl-D-mannitol (GPM), one of two constituents of the industrial sweetener isomalt. Incidentally, these transgenic plants were also shown to have increased salt-tolerance without any observed phenotypical defects.
